Pathway: Nitrogen metabolism - Legionella adelaidensis
KEGG pathway ladl00910
Organism: Legionella adelaidensis (Prokaryotes > Bacteria > other Gammaproteobacteria > Legionella)
Derived from the reference map by orthology, which does not show that the pathway is active here.
Class: Metabolism > Energy metabolism

[Reactions]
* Ammonia => L-Glutamine. ATP + L-Glutamate + Ammonia <=> ADP + Orthophosphate + L-Glutamine (R00253, EC 6.3.1.2). Catalysed by glutamine synthetase: glnA (NCTC12735_00902).
* L-Glutamate <=> Ammonia. L-Glutamate + NAD+ + H2O <=> 2-Oxoglutarate + Ammonia + NADH + H+ (R00243, EC 1.4.1.2). Catalysed by glutamate dehydrogenase: gdhB (NCTC12735_01012).
* CO2 => HCO3-. HCO3- + H+ <=> CO2 + H2O (R10092, EC 4.2.1.1). Catalysed by carbonic anhydrase: cynT_1 (NCTC12735_00717), cynT_2 (NCTC12735_01430).
